Methionine Metabolism in Campylobacter iguaniorum 1485E
Subsystem of EMBL GEMs Campylobacter iguaniorum 1485E, a genome-scale metabolic model of Campylobacter iguaniorum 1485E. It holds 17 reactions and 7 genes.
The model file names no subsystems; reactions are grouped by the subsystem or pathway that their identifiers have in BiGG, VMH, KEGG or MetaCyc, so a group may be only a fragment of its pathway.

1. S-adenosylhomocysteine nucleosidase, EC 3.2.2.9
   S-Adenosyl-L-homocysteine + H2O → Adenine + S-Ribosyl-L-homocysteine  (cytosol)
   Genes: WP_038455044.1

2. S-ribosylhomocysteine cleavage enzyme, EC 4.4.1.21
   S-Ribosyl-L-homocysteine → 4,5-dihydroxy-2,3-pentanedione + L-Homocysteine  (cytosol)
   Genes: WP_038453407.1

3. 4,5-dihydroxy-2,3-pentanedione cyclization (spontaneous)
   4,5-dihydroxy-2,3-pentanedione → (2R,4S)-2-methyl-2,4-dihydroxydihydrofuran-3-one  (cytosol)
   Genes: none (spontaneous)

4. (2R,4S)-2-methyl-2,3,3,4-tetrahydroxytetrahydrofuran synthesis (spontaneous)
   H2O + (2R,4S)-2-methyl-2,4-dihydroxydihydrofuran-3-one → (2R,4S)-2-methyl-2,3,3,4-tetrahydroxytetrahydrofuran  (cytosol)
   Genes: none (spontaneous)

5. Methionine synthase, EC 2.1.1.13
   5-Methyltetrahydrofolate + L-Homocysteine → H+ + L-Methionine + 5,6,7,8-Tetrahydrofolate  (cytosol)
   Genes: WP_038454095.1

6. Methionine adenosyltransferase, EC 2.5.1.6
   ATP + H2O + L-Methionine → S-Adenosyl-L-methionine + Phosphate + Diphosphate  (cytosol)
   Genes: WP_038453912.1

7. Methionine oxidation (spontaneous)
   Hydrogen peroxide + L-Methionine → H2O + L-Methionine Sulfoxide  (cytosol)
   Genes: none (spontaneous)

8. L-methionine-S-oxide reductase, EC 1.8.4.14
   L-Methionine Sulfoxide + Reduced thioredoxin → H2O + L-Methionine + Oxidized thioredoxin  (cytosol)
   Genes: WP_038454792.1

9. Methionine oxidation 2 (spontaneous)
   Hydrogen peroxide + L-Methionine → H2O + L-methionine-R-sulfoxide  (cytosol)
   Genes: none (spontaneous)

10. L-methionine-R-sulfoxide reductase, EC 1.8.4.14
   L-methionine-R-sulfoxide + Reduced thioredoxin → H2O + L-Methionine + Oxidized thioredoxin  (cytosol)
   Genes: WP_038454792.1

11. METS, EC 2.1.1.13
   5-Methyltetrahydrofolate + L-Homocysteine → L-Methionine + 5,6,7,8-Tetrahydrofolate  (cytosol)
   Genes: WP_038454095.1

12. Homoserine O trans acetylase, EC 2.3.1.31
   Acetyl-CoA + L-Homoserine ⇌ CoA + O Acetyl L homoserine  (cytosol)
   Genes: WP_038453752.1 or WP_038454414.1

13. O acetylhomoserine  thiol  lyase, EC 2.5.1.49
   Hydrogen sulfide + O Acetyl L homoserine → Acetate + H+ + L-Homocysteine  (cytosol)
   Genes: WP_038454414.1

14. Homoserine O-succinyltransferase, EC 2.3.1.46
   L-Homoserine + Succinyl-CoA → CoA + O-Succinyl-L-homoserine  (cytosol)

15. O-succinylhomoserine lyase (L-cysteine), EC 2.5.1.48
   L-Cysteine + O-Succinyl-L-homoserine → L-Cystathionine + H+ + Succinate  (cytosol)
   Genes: WP_038454414.1

16. Cystathionine b-lyase, EC 4.4.1.8
   L-Cystathionine + H2O → L-Homocysteine + Ammonium + Pyruvate  (cytosol)
   Genes: WP_038454414.1

17. O-succinylhomoserine lyase (H2S), EC 2.5.1.48
   Hydrogen sulfide + O-Succinyl-L-homoserine → H+ + L-Homocysteine + Succinate  (cytosol)
   Genes: WP_038454414.1